Organism: Fermentimonas caenicola. Proteins placed by automatic annotation (unreviewed entries).

Sub-pathway: L-serine from 3-phospho-D-glycerate
Step 2 of 3: phosphoserine transaminase (EC 2.6.1.52). Genes: serC (ING2E5B_0317, A0A098BY43)
  O-phospho-L-serine + 2-oxoglutarate = 3-phosphooxypyruvate + L-glutamate [RHEA:14329]
  4-(phosphooxy)-L-threonine + 2-oxoglutarate = (R)-3-hydroxy-2-oxo-4-phosphooxybutanoate + L-glutamate [RHEA:16573]
Step 3 of 3: phosphoserine phosphatase (EC 3.1.3.3). Genes: ING2E5B_0384 (A0A098BYB2)
  O-phospho-D-serine + H2O = D-serine + phosphate [RHEA:24873]
  O-phospho-L-serine + H2O = L-serine + phosphate [RHEA:21208]

Pathway: L-serine biosynthesis (amino-acid biosynthesis) in Fermentimonas caenicola.
